Fatty acid biosynthesis in Dysgonomonas gadei ATCC BAA-286

Class: Lipid metabolism. Proteins placed by automatic annotation (unreviewed entries).

Member: beta-ketoacyl-[acyl-carrier-protein] synthase III (EC 2.3.1.180). Genes: fabH (HMPREF9455_00602, F5IU35), fabH (HMPREF9455_01041, F5IVZ1), fabH (HMPREF9455_02910, F5J0P3)
  malonyl-[ACP] + acetyl-CoA + H(+) = 3-oxobutanoyl-[ACP] + CO2 + CoA [RHEA:12080]
Member: 3-oxoacyl-[acyl-carrier-protein] reductase (EC 1.1.1.100). Genes: HMPREF9455_03529 (F5J2G2)
  a (3R)-hydroxyacyl-[ACP] + NADP(+) = a 3-oxoacyl-[ACP] + NADPH + H(+) [RHEA:17397]
Member: beta-ketoacyl-[acyl-carrier-protein] synthase I (EC 2.3.1.41); beta-ketoacyl-[acyl-carrier-protein] synthase II (EC 2.3.1.179). Genes: HMPREF9455_01336 (F5IV36)
  a fatty acyl-[ACP] + malonyl-[ACP] + H(+) = a 3-oxoacyl-[ACP] + holo-[ACP] + CO2 [RHEA:22836]
  (9Z)-hexadecenoyl-[ACP] + malonyl-[ACP] + H(+) = 3-oxo-(11Z)-octadecenoyl-[ACP] + holo-[ACP] + CO2 [RHEA:55040]
Other members. Genes: acpP (HMPREF9455_01335, F5IV35), acpP (HMPREF9455_03972, F5J3Q5)
